Organism: Oropetium thomaeum
Source: MapMan bin assignment (PLAZA 5.0)

Genes assigned to this bin (3):
- Ot_Chr1_g04213
- Ot_Chr4_g07564
- Ot_Chr6_g01834

MapMan bin: Amino acid metabolism > biosynthesis > shikimate family > shikimate pathway > shikimate kinase
Identifier: 4.1.5.1.4
Parent bin: Amino acid metabolism > biosynthesis > shikimate family > shikimate pathway
